Malonyl-CoA biosynthesis in Gordonibacter massiliensis (ex Traore et al. 2017)

Class: Lipid metabolism. Proteins placed by automatic annotation (unreviewed entries).

Sub-pathway: malonyl-CoA from acetyl-CoA
Step 1 of 1: biotin carboxylase (EC 6.3.4.14). Genes: accC (H7313_05040, A0A842JFX0)
  N(6)-biotinyl-L-lysyl-[protein] + hydrogencarbonate + ATP = N(6)-carboxybiotinyl-L-lysyl-[protein] + ADP + phosphate + H(+) [RHEA:13501]
Step 1 of 1: acetyl-CoA carboxytransferase (EC 2.1.3.15). Genes: accD (H7313_13585, A0A842JG06)
  N(6)-carboxybiotinyl-L-lysyl-[protein] + acetyl-CoA = N(6)-biotinyl-L-lysyl-[protein] + malonyl-CoA [RHEA:54728]

Not placed at a step:
Other members. Genes: accC (H7313_03660, A0A842J9N2)
